Organism: Pacificimonas flava. Proteins placed by automatic annotation (unreviewed entries).

Sub-pathway: UDP from UMP (UMPK route)
Step 1 of 1: UMP kinase (EC 2.7.4.22). Genes: pyrH (C725_0498, M2U998), pyrH (B5C34_12060, A0A219B7J5)
  UMP + ATP = UDP + ADP [RHEA:24400]

Sub-pathway: CTP from UDP
Step 2 of 2: CTP synthase (glutamine hydrolyzing) (EC 6.3.4.2). Genes: pyrG (B5C34_12005, A0A219B6U9)
  UTP + L-glutamine + ATP + H2O = CTP + L-glutamate + ADP + phosphate + 2 H(+) [RHEA:26426]
  L-glutamine + H2O = L-glutamate + NH4(+) [RHEA:15889]
  UTP + NH4(+) + ATP = CTP + ADP + phosphate + 2 H(+) [RHEA:16597]
Step 2 of 2: CTP synthase (glutamine hydrolyzing) (EC 6.3.4.2). Genes: pyrG (C725_0512, M2U9D3)
  UTP + L-glutamine + ATP + H2O = CTP + L-glutamate + ADP + phosphate + 2 H(+) [RHEA:26426]
  UTP + NH4(+) + ATP = CTP + ADP + phosphate + 2 H(+) [RHEA:16597]
  L-glutamine + H2O = L-glutamate + NH4(+) [RHEA:15889]

Pathway: CTP biosynthesis via de novo pathway (pyrimidine metabolism) in Pacificimonas flava.
